Enzyme classification > EC_2 transferases (part 2 of 2)
Triticum turgidum, MapMan bin assignment (PLAZA 5.0)

Identifier: 50.2
Parent bin: Enzyme classification
Child terms with annotated genes: Enzyme classification > EC_2 transferases > EC_2.1 transferase transferring one-carbon group (154); Enzyme classification > EC_2 transferases > EC_2.2 transferase transferring aldehyde or ketonic group (2); Enzyme classification > EC_2 transferases > EC_2.3 acyltransferase (290); Enzyme classification > EC_2 transferases > EC_2.4 glycosyltransferase (543); Enzyme classification > EC_2 transferases > EC_2.5 transferase transferring alkyl or aryl group, other than methyl group (21); Enzyme classification > EC_2 transferases > EC_2.6 transferase transferring nitrogenous group (2); Enzyme classification > EC_2 transferases > EC_2.7 transferase transferring phosphorus-containing group (1013); Enzyme classification > EC_2 transferases > EC_2.8 transferase transferring sulfur-containing group (71)

Enzyme classification > EC_2 transferases > EC_2.7 transferase transferring phosphorus-containing group, continued:
TRITD3Av1G059490, TRITD1Bv1G103920, TRITD1Bv1G162750, TRITD7Bv1G165040, TRITD6Bv1G122320, TRITD3Av1G002630, TRITD2Bv1G247930, TRITD1Bv1G136290, TRITD3Bv1G257000, TRITD1Av1G052540, TRITD6Av1G031220, TRITD2Bv1G020240, TRITD2Av1G271120, TRITD3Bv1G194380, TRITD3Av1G251370, TRITD7Av1G036210, TRITD2Bv1G049800, TRITD7Av1G238790, TRITD5Bv1G119830, TRITD7Bv1G058130, TRITD7Av1G160030, TRITD6Av1G007170, TRITD3Av1G006650, TRITD7Av1G251110, TRITD1Bv1G006690,
TRITD7Av1G164720, TRITD4Av1G262970, TRITD7Av1G232580, TRITD1Bv1G184030, TRITD6Bv1G021830, TRITD1Av1G203750, TRITD4Bv1G154050, TRITD4Av1G017290, TRITD3Bv1G020610, TRITD7Bv1G162070, TRITD7Bv1G200390, TRITD4Av1G263240, TRITD5Bv1G079690, TRITD3Av1G249800, TRITD5Av1G023200, TRITD2Av1G231240, TRITD5Av1G022660, TRITD2Av1G052270, TRITD5Av1G202130, TRITD3Bv1G007460, TRITD4Av1G189960, TRITD6Av1G129480, TRITD6Bv1G225390, TRITD4Av1G164700, TRITD1Av1G000530,
TRITD7Av1G097280, TRITD2Av1G281660, TRITD1Av1G106790, TRITD2Bv1G017490, TRITD6Av1G171030, TRITD6Bv1G058170, TRITD6Bv1G010160, TRITD3Av1G281060, TRITD7Av1G044550, TRITD1Av1G200000, TRITD1Av1G204820, TRITD3Av1G002880, TRITD2Bv1G246580, TRITD5Av1G136230, TRITD1Av1G006270, TRITD1Bv1G045640, TRITD2Av1G006210, TRITD2Av1G184440, TRITD5Bv1G004210, TRITD1Bv1G041580, TRITD7Bv1G116690, TRITD2Bv1G182510, TRITD3Bv1G020950, TRITD4Av1G024330, TRITD5Av1G090600,
TRITD1Av1G001550, TRITD1Bv1G207770, TRITD5Av1G025170, TRITD4Av1G264290, TRITD7Bv1G213980, TRITD7Bv1G192340, TRITD3Bv1G225100, TRITD4Bv1G033030, TRITD5Bv1G001320, TRITD3Av1G001980, TRITD7Av1G022800, TRITD2Av1G084590, TRITD7Av1G083170, TRITD5Bv1G153210, TRITD4Bv1G145980, TRITD1Bv1G224330, TRITD2Av1G003840, TRITD7Bv1G192260, TRITD2Bv1G266440, TRITD5Bv1G209510, TRITD3Av1G000550, TRITD3Bv1G266920, TRITD6Av1G010510, TRITD2Bv1G096060, TRITD3Av1G009140,
TRITD5Av1G195790, TRITD5Bv1G155260, TRITD1Bv1G003040, TRITD2Bv1G247920, TRITD6Bv1G067710, TRITD1Bv1G205460, TRITD1Bv1G202580, TRITD6Av1G039530, TRITD2Av1G006150, TRITD6Bv1G015780, TRITD3Bv1G092500, TRITD6Bv1G052180, TRITD6Av1G218500, TRITD4Bv1G186310, TRITD6Av1G156550, TRITD1Av1G001860, TRITD3Bv1G003450, TRITD1Bv1G210610, TRITD5Av1G135970, TRITD3Bv1G201700, TRITD3Av1G235790, TRITD7Bv1G018290, TRITD2Av1G281500, TRITD3Av1G281400, TRITD3Bv1G023730,
TRITD6Av1G151960, TRITD1Bv1G145730, TRITD3Bv1G002660, TRITD3Bv1G069290, TRITD7Av1G036180, TRITD2Bv1G050560, TRITD4Av1G040140, TRITD6Av1G201010, TRITD5Bv1G242600, TRITD7Av1G002390, TRITD3Av1G012320, TRITD7Av1G185980, TRITD6Av1G174710, TRITD3Av1G012160, TRITD1Bv1G001040, TRITD3Bv1G003830, TRITD1Av1G199800, TRITD2Bv1G097740, TRITD7Av1G009280, TRITD7Av1G002660, TRITD7Av1G010280, TRITD4Av1G016810, TRITD5Bv1G127200, TRITD6Bv1G163030, TRITD7Bv1G165600,
TRITD6Bv1G074880, TRITD5Av1G256100, TRITD4Av1G252520, TRITD5Bv1G172360, TRITD3Av1G000430, TRITD1Bv1G218470, TRITD2Av1G270510, TRITD6Av1G030400, TRITD6Av1G006920, TRITD1Bv1G190220, TRITD3Av1G174450, TRITD3Bv1G274450, TRITD5Av1G203530, TRITD2Bv1G238230, TRITD2Bv1G234300, TRITD3Bv1G261420, TRITD5Bv1G218480, TRITD1Av1G036790, TRITD2Bv1G147090, TRITD3Bv1G014900, TRITD6Av1G006980, TRITD7Av1G206050, TRITD3Bv1G261430, TRITD3Av1G002850, TRITD1Av1G208290,
TRITD3Av1G016720, TRITD5Av1G099990, TRITD7Bv1G192040, TRITD1Bv1G002220, TRITD6Bv1G215250, TRITD5Av1G186930, TRITD1Bv1G188670, TRITD5Bv1G002470, TRITD5Av1G156050, TRITD2Bv1G193490, TRITD7Av1G270910, TRITD4Av1G255130, TRITD4Av1G198260, TRITD2Bv1G020140, TRITD3Av1G012140, TRITD4Av1G259900, TRITD1Av1G059510, TRITD3Bv1G150780, TRITD7Bv1G094710, TRITD1Av1G199740, TRITD5Av1G186840, TRITD1Bv1G224850, TRITD1Av1G190000, TRITD4Av1G157640, TRITD5Bv1G014250,
TRITD7Bv1G225770, TRITD4Av1G204500, TRITD5Av1G039110, TRITD3Av1G142490, TRITD7Av1G189080, TRITD2Av1G035660, TRITD6Bv1G000260, TRITD6Av1G065920, TRITD6Bv1G012600, TRITD2Av1G290220, TRITD1Bv1G189970, TRITD7Av1G196050, TRITD3Bv1G128310, TRITD4Av1G261150, TRITD5Bv1G023770, TRITD3Av1G162170, TRITD3Bv1G221620, TRITD7Bv1G025700, TRITD4Bv1G019450, TRITD5Av1G001170, TRITD5Bv1G246410, TRITD5Av1G256460, TRITD3Av1G271240, TRITD2Bv1G188160, TRITD6Bv1G171110,
TRITD7Av1G251010, TRITD3Bv1G157660, TRITD1Bv1G175150, TRITD2Bv1G193540, TRITD2Bv1G266290, TRITD6Bv1G052330, TRITD1Bv1G197200, TRITD4Av1G217100, TRITD2Av1G015270, TRITD7Bv1G193870, TRITD7Bv1G066450, TRITD4Av1G252490, TRITD1Bv1G207740, TRITD1Bv1G109040, TRITD4Av1G258900, TRITD5Bv1G005370, TRITD5Bv1G246370, TRITD5Bv1G235050, TRITD6Av1G220800, TRITD6Bv1G012630, TRITD3Bv1G283150, TRITD4Av1G236640, TRITD2Av1G293290, TRITD6Bv1G225690, TRITD6Av1G198930,
TRITD7Bv1G021520, TRITD2Av1G178550, TRITD1Av1G140590, TRITD2Bv1G246700, TRITD2Av1G284300, TRITD4Av1G252480, TRITD5Av1G221850, TRITD5Bv1G176470, TRITD7Av1G046900, TRITD2Av1G028700, TRITD5Bv1G086650, TRITD6Av1G155620, TRITD1Bv1G004000, TRITD2Av1G290540, TRITD1Av1G204250, TRITD6Av1G007950, TRITD4Bv1G193040, TRITD7Av1G243720, TRITD2Av1G266290, TRITD7Av1G037610, TRITD7Av1G251860, TRITD7Av1G263160, TRITD5Bv1G184080, TRITD7Av1G243660, TRITD1Av1G091780,
TRITD3Bv1G020810, TRITD6Av1G211830, TRITD1Bv1G001450, TRITD5Bv1G088750, TRITD5Bv1G005400, TRITD6Bv1G216190, TRITD1Bv1G036310, TRITD6Av1G156120, TRITD5Av1G191660, TRITD1Bv1G176980, TRITD7Bv1G181750, TRITD5Av1G106240, TRITD3Bv1G014820, TRITD1Bv1G197100, TRITD1Bv1G190200, TRITD7Bv1G159120, TRITD3Av1G193230, TRITD7Av1G002380, TRITD6Bv1G000160, TRITD4Av1G004390, TRITD7Av1G275630, TRITD2Av1G293890, TRITD3Bv1G155110, TRITD7Av1G030560, TRITD3Bv1G263430,
TRITD1Av1G012990, TRITD5Bv1G023680, TRITD3Av1G032680, TRITD3Av1G012310, TRITD3Av1G020520, TRITD4Av1G260240, TRITD4Av1G264200, TRITD6Bv1G197580, TRITD5Av1G022670, TRITD2Bv1G247650, TRITD3Av1G001770, TRITD3Bv1G169300, TRITD7Bv1G020960, TRITD5Bv1G099530, TRITD7Av1G205110, TRITD7Bv1G224050, TRITD2Bv1G043460, TRITD4Av1G213750, TRITD3Bv1G066690, TRITD1Bv1G004020, TRITD3Av1G059400, TRITD2Av1G260150, TRITD2Bv1G222800, TRITD1Av1G036950, TRITD7Av1G007020,
TRITD2Av1G274140, TRITD6Bv1G001030, TRITD2Bv1G027120, TRITD2Bv1G020260, TRITD2Bv1G245320, TRITD7Av1G233010, TRITD2Bv1G243310, TRITD7Av1G228930, TRITD3Av1G046550, TRITD1Bv1G007430, TRITD6Bv1G045250, TRITD3Bv1G018930, TRITD3Av1G000390, TRITD2Bv1G149770, TRITD2Av1G002470, TRITD4Av1G175260, TRITD5Bv1G183910, TRITD5Bv1G233130, TRITD3Av1G267080, TRITD2Bv1G012950, TRITD7Av1G165330, TRITD5Av1G136160, TRITD7Av1G046190, TRITD5Bv1G247610, TRITD5Av1G133850,
TRITD5Bv1G233140, TRITD2Bv1G007790, TRITD2Av1G004110, TRITD2Bv1G089940, TRITD6Bv1G205060, TRITD3Av1G000340, TRITD3Bv1G031640, TRITD6Bv1G012640, TRITD2Av1G293270, TRITD7Bv1G233070, TRITD7Av1G002270, TRITD3Av1G250060, TRITD3Av1G000360, TRITD6Bv1G229190, TRITD5Av1G191520, TRITD7Av1G095000, TRITD3Av1G004980, TRITD3Av1G277590, TRITD3Bv1G261410, TRITD1Bv1G075400, TRITD7Bv1G182530, TRITD1Bv1G220550, TRITD7Bv1G206480, TRITD6Av1G001460, TRITD7Av1G198160,
TRITD7Av1G215810, TRITD5Bv1G221990, TRITD7Av1G233280, TRITD7Bv1G192060, TRITD7Av1G021470, TRITD3Av1G017650, TRITD7Av1G014310, TRITD4Av1G255370, TRITD2Bv1G245340, TRITD7Av1G023880, TRITD1Bv1G190050, TRITD5Av1G222350, TRITD7Av1G243850, TRITD3Av1G052250, TRITD1Bv1G002880, TRITD1Bv1G189880, TRITD7Av1G157850, TRITD6Bv1G204440, TRITD1Av1G082160, TRITD7Bv1G021480, TRITD1Av1G017590, TRITD1Bv1G048800, TRITD2Bv1G012060, TRITD3Bv1G031950, TRITD5Bv1G172970,
TRITD7Bv1G123420, TRITD4Av1G191140, TRITD6Bv1G029840, TRITD1Av1G187530, TRITD7Bv1G227750, TRITD3Bv1G014950, TRITD1Bv1G229270, TRITD2Av1G074040, TRITD7Bv1G123360, TRITD3Av1G207030, TRITD6Bv1G004540, TRITD4Av1G243050, TRITD7Av1G264160, TRITD7Av1G213120, TRITD5Bv1G114940, TRITD1Av1G036870, TRITD5Bv1G221480, TRITD6Bv1G043800, TRITD3Bv1G020800, TRITD6Bv1G010350, TRITD7Bv1G234000, TRITD1Av1G204260, TRITD5Bv1G162550, TRITD1Bv1G007240, TRITD3Av1G004930,
TRITD3Bv1G066240, TRITD6Bv1G010280, TRITD6Bv1G071160, TRITD7Av1G273800, TRITD3Bv1G007880, TRITD6Bv1G052260, TRITD6Bv1G225760, TRITD3Bv1G265270, TRITD5Av1G236090, TRITD7Av1G038700, TRITD3Bv1G002700, TRITD3Bv1G007660, TRITD5Bv1G115100, TRITD2Bv1G251330, TRITD5Av1G005160, TRITD4Bv1G033270, TRITD3Bv1G241720, TRITD3Bv1G272740, TRITD6Bv1G022160, TRITD3Av1G002820, TRITD7Bv1G223480, TRITD7Bv1G064750, TRITD5Av1G213550, TRITD2Bv1G003550, TRITD4Av1G239370,
TRITD3Av1G207020, TRITD5Av1G191530, TRITD5Bv1G125410, TRITD7Bv1G200650, TRITD5Av1G233640, TRITD4Av1G260400, TRITD3Bv1G019810, TRITD2Av1G268440, TRITD5Bv1G197220, TRITD2Av1G225700, TRITD2Av1G004020, TRITD3Av1G264160, TRITD7Av1G083120, TRITD3Bv1G087880, TRITD7Av1G215930, TRITD3Bv1G003240, TRITD3Av1G250820, TRITD7Bv1G192230, TRITD6Av1G208860, TRITD7Bv1G194010, TRITD4Av1G224510, TRITD5Av1G022610, TRITD2Bv1G089490, TRITD1Bv1G218490, TRITD2Av1G288660,
TRITD4Av1G231600, TRITD2Av1G084720, TRITD5Av1G014220, TRITD1Bv1G001520, TRITD3Av1G006820, TRITD7Av1G002340, TRITD3Bv1G007720, TRITD2Bv1G237820, TRITD7Bv1G011340, TRITD6Av1G010420, TRITD7Av1G002610, TRITD1Bv1G219830, TRITD7Bv1G192070, TRITD6Bv1G120240, TRITD6Av1G058750, TRITD3Bv1G271220, TRITD1Bv1G218630, TRITD6Av1G001450, TRITD1Av1G206710, TRITD5Av1G002320, TRITD5Av1G080040, TRITD2Bv1G150160, TRITD7Bv1G023580, TRITD4Av1G257920, TRITD7Av1G216600,
TRITD4Bv1G015560, TRITD5Av1G164210, TRITD3Av1G266210, TRITD1Av1G226670, TRITD7Bv1G227620, TRITD7Av1G245780, TRITD4Av1G263130, TRITD1Bv1G000020, TRITD3Bv1G007450, TRITD2Av1G084800, TRITD7Av1G273380, TRITD4Av1G231910, TRITD2Av1G281200, TRITD3Bv1G241380, TRITD6Bv1G058160, TRITD6Bv1G188650, TRITD2Av1G274120, TRITD3Bv1G246880, TRITD6Av1G007000, TRITD2Av1G085250, TRITD7Bv1G182690, TRITD3Bv1G271730, TRITD5Bv1G027080, TRITD1Bv1G189980, TRITD1Bv1G189790,
TRITD1Av1G199880, TRITD5Av1G161260, TRITD3Bv1G020940, TRITD6Av1G221850, TRITD4Av1G263030, TRITD4Bv1G032960, TRITD6Av1G045310, TRITD3Av1G012200, TRITD6Bv1G196780, TRITD3Bv1G066470, TRITD2Bv1G246280, TRITD6Bv1G161420, TRITD3Bv1G020870, TRITD2Bv1G007830, TRITD2Bv1G227920, TRITD7Av1G232590, TRITD2Bv1G090300, TRITD2Bv1G238050, TRITD4Bv1G130750, TRITD5Bv1G074810, TRITD1Av1G004070, TRITD5Bv1G030630, TRITD4Av1G260290, TRITD4Bv1G197200, TRITD4Av1G264170,
TRITD4Bv1G195500, TRITD7Bv1G227440, TRITD3Av1G006250, TRITD2Bv1G028910, TRITD3Bv1G019850, TRITD6Bv1G116510, TRITD7Av1G095650, TRITD3Av1G000410, TRITD2Av1G004100, TRITD3Av1G018680, TRITD4Bv1G000850, TRITD3Bv1G014760, TRITD5Bv1G114980, TRITD5Bv1G247630, TRITD6Av1G073760, TRITD4Av1G167120, TRITD3Bv1G153670, TRITD7Bv1G070790, TRITD1Av1G199870, TRITD4Av1G198280, TRITD2Av1G284280, TRITD2Bv1G229450, TRITD6Av1G213130, TRITD7Av1G232550, TRITD3Bv1G062870,
TRITD5Bv1G113990, TRITD3Av1G001990, TRITD1Av1G204380, TRITD4Av1G017980, TRITD5Av1G233650, TRITD2Bv1G029540, TRITD5Av1G136060, TRITD7Av1G176870, TRITD7Bv1G027430, TRITD1Av1G199890, TRITD1Bv1G202400, TRITD7Bv1G133290, TRITD5Bv1G235250, TRITD6Av1G084810, TRITD3Bv1G001830, TRITD3Bv1G001780, TRITD5Bv1G128050, TRITD5Av1G203580, TRITD2Bv1G020600, TRITD5Bv1G199280, TRITD2Bv1G226140, TRITD7Av1G164730, TRITD6Av1G020010, TRITD5Bv1G245140, TRITD1Av1G201620,
TRITD4Av1G258080, TRITD2Bv1G071170, TRITD2Av1G063430, TRITD2Av1G015330, TRITD2Bv1G003580, TRITD1Bv1G020740, TRITD7Bv1G070820, TRITD3Av1G000600, TRITD1Bv1G169190, TRITD3Av1G207160, TRITD1Bv1G003770, TRITD2Bv1G090080, TRITD3Bv1G253390, TRITD4Av1G261140, TRITD1Av1G199640, TRITD3Av1G000580, TRITD3Bv1G020930, TRITD3Av1G281490, TRITD1Bv1G208760, TRITD4Av1G262980, TRITD7Av1G243600, TRITD3Av1G002120, TRITD3Av1G272090, TRITD4Av1G257490, TRITD6Av1G044200,
TRITD1Av1G188100, TRITD5Bv1G082010, TRITD4Av1G263120, TRITD4Bv1G040820, TRITD7Av1G002370, TRITD3Bv1G021320, TRITD5Bv1G245080, TRITD4Av1G035650, TRITD7Bv1G200690, TRITD5Bv1G024270, TRITD1Av1G004210, TRITD3Av1G248880, TRITD1Av1G003030, TRITD5Av1G156140, TRITD6Bv1G218250, TRITD1Bv1G003230, TRITD6Bv1G196180, TRITD1Bv1G001480, TRITD4Av1G205520, TRITD6Av1G221810, TRITD3Bv1G002620, TRITD3Av1G012150, TRITD7Av1G149300, TRITD2Bv1G007660, TRITD3Bv1G230190,
TRITD3Av1G198820, TRITD1Bv1G001770, TRITD2Av1G006370, TRITD2Bv1G257040, TRITD3Bv1G020750, TRITD3Bv1G018970, TRITD2Av1G011410, TRITD3Av1G020590, TRITD2Bv1G247940, TRITD7Av1G047630, TRITD3Av1G000220, TRITD2Bv1G238990, TRITD7Av1G228910, TRITD4Av1G146260, TRITD7Av1G232530, TRITD1Bv1G004010, TRITD3Av1G270810, TRITD5Bv1G199150, TRITD3Bv1G268570, TRITD5Bv1G183720, TRITD4Bv1G063230, TRITD3Av1G263280, TRITD4Av1G167090, TRITD5Av1G240280, TRITD5Av1G225980,
TRITD2Av1G280690, TRITD7Av1G235940, TRITD3Bv1G066330, TRITD2Av1G084500, TRITD4Av1G262470, TRITD3Bv1G017750, TRITD1Av1G139890, TRITD7Bv1G223320, TRITD5Bv1G246400, TRITD7Bv1G164700, TRITD6Bv1G087390, TRITD5Bv1G142010, TRITD3Bv1G000900, TRITD2Bv1G020110, TRITD1Bv1G133370, TRITD2Bv1G263360, TRITD4Av1G008340, TRITD1Bv1G016700, TRITD1Av1G199560, TRITD1Bv1G020600, TRITD6Av1G134600, TRITD5Bv1G162480, TRITD5Bv1G013190, TRITD4Av1G236780, TRITD1Bv1G228490,
TRITD3Av1G267090, TRITD5Av1G002620, TRITD2Av1G274020, TRITD1Bv1G202410, TRITD6Av1G123710, TRITD5Bv1G242980, TRITD2Bv1G029440, TRITD1Bv1G200340, TRITD2Bv1G046170, TRITD2Bv1G004940, TRITD7Av1G051300, TRITD2Bv1G020580, TRITD4Bv1G131330, TRITD2Av1G288060, TRITD6Bv1G129780, TRITD1Av1G199680, TRITD3Bv1G264170, TRITD3Bv1G066490, TRITD4Av1G221300, TRITD7Bv1G229490, TRITD7Av1G232570, TRITD4Av1G217950, TRITD7Av1G270980, TRITD3Av1G085690, TRITD3Av1G090030,
TRITD1Bv1G087080, TRITD5Bv1G214130, TRITD2Bv1G004850, TRITD1Bv1G150560, TRITD5Av1G196650, TRITD1Bv1G190210, TRITD7Av1G187780, TRITD7Av1G026430, TRITD7Av1G272870, TRITD2Bv1G020500, TRITD5Bv1G113070, TRITD4Bv1G013650, TRITD3Bv1G087820, TRITD1Bv1G210460, TRITD6Av1G011020, TRITD4Av1G237820, TRITD4Bv1G153340, TRITD4Av1G187310, TRITD2Bv1G238010, TRITD7Av1G000830, TRITD1Av1G074670, TRITD6Bv1G127820, TRITD1Bv1G190270, TRITD4Bv1G119050, TRITD1Av1G199630,
TRITD6Bv1G010150, TRITD4Bv1G205530, TRITD2Av1G274130, TRITD3Av1G002830, TRITD4Av1G217940, TRITD7Av1G018760, TRITD1Av1G085490, TRITD4Bv1G153320, TRITD3Av1G234760, TRITD5Av1G186900, TRITD3Bv1G261370, TRITD7Av1G198600, TRITD3Av1G174430, TRITD4Av1G207920, TRITD4Av1G264030, TRITD1Bv1G107030, TRITD3Av1G166230, TRITD2Bv1G180610, TRITD2Av1G034490, TRITD2Av1G295160, TRITD3Av1G211920, TRITD3Av1G015020, TRITD1Bv1G006610, TRITD2Av1G141800, TRITD4Av1G263170,
TRITD1Bv1G096600, TRITD3Bv1G180920, TRITD3Av1G186590, TRITD6Av1G043370, TRITD2Av1G215570, TRITD4Bv1G028540, TRITD4Bv1G016630, TRITD3Av1G012230, TRITD2Bv1G020530, TRITD6Bv1G138480, TRITD5Bv1G144690, TRITD3Bv1G155100, TRITD7Av1G263050, TRITD3Bv1G009870, TRITD1Av1G091770, TRITD3Av1G269510, TRITD3Av1G059390, TRITD2Bv1G004960, TRITD5Bv1G188740, TRITD7Bv1G192180, TRITD2Bv1G015850, TRITD3Bv1G020130, TRITD7Av1G030570, TRITD3Bv1G253020, TRITD4Bv1G198960,
TRITD3Av1G271190, TRITD5Av1G043900, TRITD5Bv1G183830, TRITD4Av1G249090, TRITD7Av1G273640, TRITD6Bv1G226220, TRITD7Bv1G045000, TRITD5Bv1G248060, TRITD2Bv1G266240, TRITD3Bv1G061590, TRITD7Av1G139540, TRITD4Bv1G203240, TRITD1Av1G036770, TRITD6Bv1G055770, TRITD2Av1G022200, TRITD4Av1G260260, TRITD6Bv1G015290, TRITD5Bv1G002650, TRITD2Av1G281430, TRITD2Bv1G262940, TRITD7Av1G249620, TRITD7Av1G251840, TRITD3Bv1G014840, TRITD7Bv1G042250, TRITD1Bv1G048750,
TRITD7Av1G198480, TRITD7Bv1G179460, TRITD5Av1G033080, TRITD4Av1G198290, TRITD5Bv1G023640, TRITD4Av1G229960, TRITD3Av1G262640, TRITD4Av1G136740, TRITD3Bv1G020970, TRITD7Av1G256400, TRITD3Bv1G002560, TRITD7Av1G206040, TRITD7Bv1G065470, TRITD1Bv1G210660, TRITD1Bv1G189570, TRITD4Av1G203600, TRITD2Av1G281800, TRITD3Bv1G003840, TRITD6Bv1G188580, TRITD3Av1G281520, TRITD5Av1G196510, TRITD1Bv1G048760, TRITD5Bv1G144860, TRITD5Bv1G183000, TRITD5Av1G171330,
TRITD5Av1G070760, TRITD1Av1G199790, TRITD3Av1G002140, TRITD7Bv1G204840, TRITD4Av1G192660, TRITD4Av1G039200, TRITD2Bv1G078970, TRITD1Bv1G055120, TRITD2Bv1G233690, TRITD2Av1G281780, TRITD2Av1G009490, TRITD3Av1G025540, TRITD3Bv1G007750, TRITD3Bv1G020630, TRITD3Bv1G272910, TRITD1Bv1G020630, TRITD4Bv1G179940, TRITD5Av1G008020, TRITD7Av1G023800, TRITD7Av1G120050, TRITD7Av1G000390, TRITD5Bv1G242970, TRITD1Av1G197970, TRITD2Bv1G052490, TRITD6Bv1G087670,
TRITD4Av1G017260, TRITD6Av1G217090, TRITD5Av1G001070, TRITD7Av1G232170, TRITD6Bv1G188660, TRITD5Bv1G142000, TRITD5Bv1G023660, TRITD3Av1G011010, TRITD3Av1G233670, TRITD7Av1G174890, TRITD5Bv1G140600, TRITD7Av1G274720, TRITD6Bv1G193590, TRITD7Av1G002510, TRITD2Av1G279720, TRITD6Av1G173820, TRITD5Av1G120240, TRITD7Av1G276330, TRITD4Av1G255980, TRITD5Av1G032010, TRITD5Bv1G114900, TRITD6Bv1G142200, TRITD3Av1G271230, TRITD1Bv1G096640, TRITD6Av1G006960,
TRITD3Bv1G242930, TRITD7Bv1G179090, TRITD3Bv1G029370, TRITD6Bv1G001040, TRITD3Av1G251490, TRITD5Av1G148620, TRITD2Bv1G000520, TRITD6Av1G023100, TRITD4Av1G054370, TRITD7Av1G094760, TRITD5Av1G151440, TRITD6Bv1G094940, TRITD6Av1G039580, TRITD3Bv1G262780, TRITD6Av1G156570, TRITD3Bv1G179660, TRITD3Av1G281550, TRITD6Bv1G225460, TRITD2Bv1G020510, TRITD3Av1G025560, TRITD3Bv1G175540, TRITD2Av1G285970, TRITD7Av1G232810, TRITD4Av1G207340, TRITD2Av1G084350,
TRITD6Bv1G001640, TRITD5Bv1G136210, TRITD7Av1G245600, TRITD1Av1G109070, TRITD1Av1G199420, TRITD7Bv1G134750, TRITD5Bv1G138040, TRITD1Av1G213190, TRITD4Av1G262820, TRITD4Av1G236710, TRITD6Av1G202710, TRITD6Av1G215950, TRITD3Bv1G174360, TRITD7Av1G274570, TRITD2Av1G266780, TRITD5Av1G231760, TRITD7Av1G000940, TRITD3Bv1G020830, TRITD3Bv1G007440, TRITD2Bv1G246560, TRITD5Bv1G235040, TRITD7Av1G055370, TRITD5Av1G006730, TRITD2Bv1G020550, TRITD3Av1G017500,
TRITD5Bv1G236470, TRITD6Av1G039610, TRITD3Av1G182900, TRITD5Bv1G040940, TRITD5Av1G098700, TRITD4Bv1G016650, TRITD1Av1G199380, TRITD1Bv1G007360, TRITD3Av1G000370, TRITD1Bv1G016920, TRITD7Av1G002180, TRITD3Av1G053580, TRITD5Av1G191550, TRITD2Bv1G083390, TRITD6Bv1G211770, TRITD7Av1G198040, TRITD7Bv1G131720, TRITD3Av1G258930, TRITD3Bv1G003250, TRITD2Av1G022910, TRITD2Bv1G246870, TRITD4Bv1G035930, TRITD6Bv1G012430, TRITD4Av1G260210, TRITD6Bv1G000090,
TRITD7Av1G190510, TRITD3Bv1G187490, TRITD5Bv1G188710, TRITD5Bv1G095370, TRITD3Bv1G020820, TRITD3Bv1G011340, TRITD6Bv1G012610, TRITD2Bv1G220690, RLK1, TRITD3Bv1G244100, TRITD7Av1G271320, TRITD7Bv1G199100, TRITD2Av1G281450

Enzyme classification > EC_2 transferases > EC_2.8 transferase transferring sulfur-containing group (71):
LIP1P, TRITD1Av1G008850, TRITD1Av1G160510, TRITD1Av1G182880, TRITD1Av1G193180, TRITD1Av1G204200, TRITD1Av1G219300, TRITD1Bv1G004100, TRITD1Bv1G145920, TRITD1Bv1G197270, TRITD1Bv1G197390, TRITD1Bv1G209050, TRITD1Bv1G217460, TRITD2Av1G003490, TRITD2Av1G003830, TRITD2Av1G058070, TRITD2Av1G182590, TRITD2Av1G223100, TRITD2Av1G223160, TRITD2Av1G248440, TRITD2Av1G281440, TRITD2Av1G281730, TRITD2Av1G281750, TRITD2Bv1G003900, TRITD2Bv1G014450,
TRITD2Bv1G014460, TRITD2Bv1G016350, TRITD2Bv1G028580, TRITD2Bv1G068580, TRITD2Bv1G149750, TRITD2Bv1G185260, TRITD2Bv1G185340, TRITD2Bv1G210720, TRITD2Bv1G210750, TRITD2Bv1G248050, TRITD2Bv1G248060, TRITD2Bv1G248090, TRITD2Bv1G248100, TRITD3Av1G230120, TRITD3Av1G230180, TRITD3Av1G245330, TRITD3Av1G245340, TRITD3Av1G245350, TRITD3Bv1G216160, TRITD3Bv1G236970, TRITD3Bv1G237030, TRITD4Av1G226270, TRITD4Av1G261820, TRITD4Av1G262440, TRITD4Bv1G180690,
TRITD5Av1G190100, TRITD5Av1G193070, TRITD5Bv1G185110, TRITD6Av1G066960, TRITD6Av1G066990, TRITD6Av1G158510, TRITD6Av1G213650, TRITD6Bv1G070460, TRITD7Av1G000470, TRITD7Av1G023180, TRITD7Av1G069240, TRITD7Av1G094880, TRITD7Av1G229850, TRITD7Av1G279770, TRITD7Bv1G044970, TRITD7Bv1G065610, TRITD7Bv1G149450, TRITD7Bv1G179510, TRITD7Bv1G195250, TRITD7Bv1G231410, TRITD7Bv1G234610
